Aminoacyl-tRNA synthetases in Aquaspirillum LM1

Genome GCF_002002905.1 (Betaproteobacteria); 22 of 26 orthologous groups present.

- AlaS, Alanyl-tRNA synthetase (COG0013; EC 6.1.1.7): BXU06_RS06310 (WP_077297876.1, 878 aa)
- ArgS, Arginyl-tRNA synthetase (COG0018; EC 6.1.1.19): BXU06_RS04600 (WP_077297258.1, 572 aa)
- AspS, Aspartyl-tRNA synthetase (COG0173; EC 6.1.1.12): BXU06_RS03525 (WP_077296882.1, 601 aa)
- CysS, Cysteinyl-tRNA synthetase (COG0215; EC 6.1.1.16): BXU06_RS09635 (WP_077299014.1, 456 aa)
- GatA, Asp-tRNAAsn/Glu-tRNAGln amidotransferase A subunit or related amidase (COG0154; EC 6.3.5.7): BXU06_RS04650 (WP_216352539.1, 494 aa), BXU06_RS13870 (WP_077300851.1, 482 aa)
- GatB, Asp-tRNAAsn/Glu-tRNAGln amidotransferase B subunit (COG0064): BXU06_RS13875 (WP_077300854.1, 477 aa)
- GatC, Asp-tRNAAsn/Glu-tRNAGln amidotransferase C subunit (COG0721): BXU06_RS13865 (WP_077300848.1, 95 aa)
- GlyS, Glycyl-tRNA synthetase beta subunit (COG0751; EC 6.1.1.14): BXU06_RS08230 (WP_077298551.1, 691 aa)
- GlyQ, Glycyl-tRNA synthetase alpha subunit (COG0752; EC 6.1.1.14): BXU06_RS08240 (WP_077298555.1, 296 aa)
- HisS, Histidyl-tRNA synthetase (COG0124; EC 6.1.1.21): BXU06_RS03580 (WP_077296903.1, 424 aa)
- IleS, Isoleucyl-tRNA synthetase (COG0060; EC 6.1.1.5): BXU06_RS10995 (WP_077299496.1, 956 aa)
- LeuS, Leucyl-tRNA synthetase (COG0495; EC 6.1.1.4): BXU06_RS10455 (WP_077299313.1, 872 aa)
- LysU, Lysyl-tRNA synthetase (class II) (COG1190; EC 6.1.1.6): BXU06_RS11470 (WP_077299654.1, 502 aa)
- MetG, Methionyl-tRNA synthetase (COG0143; EC 6.1.1.10): BXU06_RS08805 (WP_077298749.1, 702 aa)
- PheS, Phenylalanyl-tRNA synthetase alpha subunit (COG0016; EC 6.1.1.20): BXU06_RS04305 (WP_077297159.1, 327 aa)
- PheT, Phenylalanyl-tRNA synthetase beta subunit (COG0072; EC 6.1.1.20): BXU06_RS04310 (WP_077297161.1, 785 aa)
- ProS, Prolyl-tRNA synthetase (COG0442; EC 6.1.1.15): BXU06_RS16270 (WP_077302048.1, 569 aa)
- SerS, Seryl-tRNA synthetase (COG0172; EC 6.1.1.11): BXU06_RS03910 (WP_077297018.1, 424 aa)
- TrpS, Tryptophanyl-tRNA synthetase (COG0180; EC 6.1.1.2): BXU06_RS01630 (WP_077296215.1, 400 aa)
- TyrS, Tyrosyl-tRNA synthetase (COG0162; EC 6.1.1.1): BXU06_RS07190 (WP_077298186.1, 407 aa)
- ThrS, Threonyl-tRNA synthetase (COG0441; EC 6.1.1.3): BXU06_RS04285 (WP_077297151.1, 634 aa)
- ValS, Valyl-tRNA synthetase (COG0525; EC 6.1.1.9): BXU06_RS04665 (WP_077297282.1, 938 aa)
Not found in this genome: AsnS (COG0017), GRS1 (COG0423), LysS (COG1384), SepRS (COG2024)
